AGORA2 Klebsiella pneumoniae ERR2221115, a genome-scale metabolic model of Klebsiella pneumoniae ERR2221115: subsystems with one or two reactions
Reactions are grouped by the subsystem they have in other AGORA2 strains.

- 1-Hydroxy-2-naphthoate + 2 H+ + NADH + O2 => 1,2-Naphthalenediol + CO2 + H2O + NAD+ in the cytoplasm. Salicylate hydroxylase (EC 1.14.13.1), encoded by ERR2221115.contigs.RAST.CDS.4047.
- H+ + NADH + O2 + Salicylic acid, o-Hydroxybenzoic acid => Catechol + CO2 + H2O + NAD+ in the cytoplasm. salicylate,NADH:oxygen oxidoreductase (1-hydroxylating, decarboxylating) (EC 1.14.13.1), encoded by ERR2221115.contigs.RAST.CDS.4047.
Subsystem: Polycyclic aromatic hydrocarbon degradation

- 3-hydroxypropanoyl-CoA(4-) <=> H2O + acryloyl-CoA(4-) in the cytoplasm. 3-Hydroxypropionyl-CoA hydro-lyase, encoded by ERR2221115.contigs.RAST.CDS.2484 or ERR2221115.contigs.RAST.CDS.4918.
Subsystem: Carbon fixation pathways in prokaryotes

- 4-nitrophenyl phosphate(2-) + H2O => H+ + phosphate + 4-Hydroxynitrobenzene, p-Nitrophenol in the cytoplasm. 4-Nitrophenyl phosphate phosphohydrolase (EC 3.1.3.1, 3.1.3.2, 3.1.3.41), encoded by ERR2221115.contigs.RAST.CDS.3668.
- Benzamide + H2O => benzoate + Ammonium in the cytoplasm. Acylamide aminohydrolase (EC 3.5.1.4), encoded by ERR2221115.contigs.RAST.CDS.575 or ERR2221115.contigs.RAST.CDS.1662.
Subsystem: Aminobenzoate degradation

- (2-Aminoethyl)phosphonate + Pyruvate => L-alanine + Phosphonoacetaldehyde in the cytoplasm. 2 aminoethylphosphonate pyruvate transaminase (EC 2.6.1.37), encoded by ERR2221115.contigs.RAST.CDS.690.
Subsystem: Phosphonate and phosphinate metabolism

- formaldehyde + H2O + NAD+ => Formate + 2 H+ + NADH in the cytoplasm. aldehyde dehydrogenase (formaldehyde, NAD) (EC 1.2.1.46), no gene assigned.
Subsystem: Methane metabolism

- Benzamide [extracellular] <=> Benzamide [periplasm]. Benzamide diffusion extracellular to periplasm, no gene assigned.
Subsystem: Transport, extracellular

- H2O + Isochorismate => 2,3-Dihydro-2,3-dihydroxybenzoate + Pyruvate in the cytoplasm. isochorismatase (EC 3.3.2.1), encoded by ERR2221115.contigs.RAST.CDS.1709 or ERR2221115.contigs.RAST.CDS.3677.
- 2,3-Dihydro-2,3-dihydroxybenzoate + NAD+ <=> 2,3-Dihydroxybenzoate + H+ + NADH in the cytoplasm. 2,3-dihydro-2,3-dihydroxybenzoate dehydrogenase (EC 1.3.1.28), encoded by ERR2221115.contigs.RAST.CDS.1708.
Subsystem: Biosynthesis of siderophore group nonribosomal peptides

- dTTP + D-Glucose 1-phosphate + H+ => dTDP-glucose(2-) + Diphosphate in the cytoplasm. Glucose-1-Phosphate Thymidylyltransferase (EC 2.7.7.24), encoded by ERR2221115.contigs.RAST.CDS.2532.
- dTDP-glucose(2-) => dTDP-4-dehydro-6-deoxy-alpha-D-glucose(2-) + H2O in the cytoplasm. DTDPglucose 4, 6-Dehydratase (EC 4.2.1.46), encoded by ERR2221115.contigs.RAST.CDS.2533 or ERR2221115.contigs.RAST.CDS.5152.
Subsystem: Nucleotide sugar metabolism

- L-Glutamyl-tRNA(Glu) + H+ + NADPH => L-Glutamate 1-semialdehyde + NADP+ + tRNA (Glu) in the cytoplasm. glutamyl-tRNA reductase (EC 1.2.1.70), encoded by ERR2221115.contigs.RAST.CDS.1922.
- ATP + L-glutamate + tRNA (Glu) => AMP + L-Glutamyl-tRNA(Glu) + Diphosphate in the cytoplasm. Glutamyl-tRNA synthetase (EC 6.1.1.17), encoded by ERR2221115.contigs.RAST.CDS.4892.
Subsystem: tRNA Charging

- CO2 + H2O <=> H+ + Bicarbonate in the cytoplasm. Carboxylic Acid Dissociation (EC 4.2.1.1), encoded by ERR2221115.contigs.RAST.CDS.3863 or ERR2221115.contigs.RAST.CDS.1973 or ERR2221115.contigs.RAST.CDS.4420.
- Hydrogen peroxide + methanol => formaldehyde + 2 H2O in the cytoplasm. Peroxidase (Multiple Substrates) (EC 1.11.1.21, 1.11.1.6, 1.11.1.7), no gene assigned.
Subsystem: Miscellaneous

- Isopentenyl diphosphate <=> Dimethylallyl diphosphate in the cytoplasm. Isopentenyl-Diphosphate D-Isomerase (EC 5.3.3.2), encoded by ERR2221115.contigs.RAST.CDS.2962.
Subsystem: Squalene and cholesterol synthesis

- NADH + 2 Nitric oxide + 2 O2 => H+ + NAD+ + 2 Nitrate in the cytoplasm. nitric oxide dioxygenase (EC 1.14.12.17), encoded by ERR2221115.contigs.RAST.CDS.4767.
- NADPH + 2 Nitric oxide + 2 O2 => H+ + NADP+ + 2 Nitrate in the cytoplasm. nitric oxide dioxygenase (EC 1.14.12.17), encoded by ERR2221115.contigs.RAST.CDS.4767.
Subsystem: Nitrogen metabolism

- H2O + Phosphonoacetaldehyde => Acetaldehyde + phosphate in the cytoplasm. phosphonoacetaldehyde hydrolase (EC 3.11.1.1), encoded by ERR2221115.contigs.RAST.CDS.691.
Subsystem: Aminophosphonate metabolism

- H2O + Diphosphate => H+ + 2 phosphate in the cytoplasm. Inorganic Diphosphatase (EC 3.6.1.1), encoded by ERR2221115.contigs.RAST.CDS.2044 or ERR2221115.contigs.RAST.CDS.4245.
Subsystem: Oxidative phosphorylation

- ATP + Lipoate <=> lipoyl-AMP(1-) + Diphosphate in the cytoplasm. RE1944 (EC 2.3.1.65), encoded by ERR2221115.contigs.RAST.CDS.1494 or ERR2221115.contigs.RAST.CDS.5187 or ERR2221115.contigs.RAST.CDS.1493.
Subsystem: Lipoate metabolism

- ATP + H2O + Selenide => AMP + phosphate + Selenophosphate in the cytoplasm. Selenophosphate Synthase (EC 2.7.9.3), encoded by ERR2221115.contigs.RAST.CDS.2247.
Subsystem: Selenoamino acid metabolism